Organism: Capsicum annuum
Source: MapMan bin assignment (PLAZA 5.0)

Genes assigned to this bin (2):
- CAN.G100.56
- CAN.G58.58

MapMan bin: Amino acid metabolism > degradation > cysteine > cysteine desulfhydrase
Identifier: 4.2.6.3
Parent bin: Amino acid metabolism > degradation > cysteine
